# Pseudomonas viridiflava p21.B10

Carbohydrate-active enzymes of this genome, by CAZy family (locus or protein name [GenBank protein]).
Taxonomy ID: 33069
Lineage: cellular organisms; Bacteria; Pseudomonadati; Pseudomonadota; Gammaproteobacteria; Pseudomonadales; Pseudomonadaceae; Pseudomonas; Pseudomonas syringae group
Glycoside Hydrolases (GH) in 38 proteins; GlycosylTransferases (GT) in 54 proteins; Polysaccharide Lyases (PL) in 8 proteins; Carbohydrate Esterases (CE) in 2 proteins; Auxiliary Activitys (AA) in 1 proteins; Carbohydrate-Binding Modules (CBM) in 9 proteins

GH1 (1): ACOC81_13985 [XQH41133.1]
GH3 (5): ACOC81_06020 (BglX) [XQH44639.1]; ACOC81_11840 [XQH45724.1]; ACOC81_08365 [XQH46101.1]; ACOC81_16815 (NagZ) [XQH41657.1]; ACOC81_15960 [XQH41496.1]
GH13 (4): ACOC81_13125 [XQH45969.1]; ACOC81_14215 (TreS) [XQH41177.1]; ACOC81_15015 [XQH41321.1]; ACOC81_13130 (TreS) [XQH45970.1]
GH15 (2): ACOC81_15490 [XQH41411.1]; ACOC81_14970 [XQH41312.1]
GH17+GT2 (1): ACOC81_20300 [XQH42309.1]
GH18+CBM12 (1): ACOC81_02245 [XQH43943.1]
GH19 (2): ACOC81_19795 [XQH42212.1]; ACOC81_03090 [XQH44098.1]
GH23 (4): ACOC81_32085 [XQH46723.1]; ACOC81_16880 [XQH41669.1]; ACOC81_20630 (MltF) [XQH42371.1]; ACOC81_10535 [XQH45483.1]
GH23+CBM50+CBM50+CBM50 (1): ACOC81_18190 [XQH41912.1]
GH33 (1): ACOC81_08535 [XQH45107.1]
GH39 (3): ACOC81_10020 [XQH45387.1]; ACOC81_16530 [XQH41600.1]; ACOC81_26635 [XQH43477.1]
GH68 (1): ACOC81_10760 [XQH45526.1]
GH73 (1): ACOC81_08760 (FlgJ) [XQH45147.1]
GH77 (1): ACOC81_15010 (MalQ) [XQH41320.1]
GH102 (1): ACOC81_22965 [XQH42799.1]
GH103 (2): ACOC81_03840 (MltB) [XQH44231.1]; ACOC81_03875 [XQH44238.1]
GH128 (1): ACOC81_11855 [XQH45727.1]
GH186 (2): ACOC81_26620 [XQH43474.1]; ACOC81_24910 [XQH43165.1]
GHnc (1): ACOC81_26995 (fragment) [XQH46841.1]
GT1 (1): ACOC81_13400 [XQH46018.1]
GT2 (14): ACOC81_21380 (Alg8) [XQH42513.1]; ACOC81_16495 [XQH41593.1]; ACOC81_01900 [XQH43876.1]; ACOC81_08780 [XQH45151.1]; ACOC81_24905 (MdoH) [XQH43164.1]; ACOC81_22850 [XQH42777.1]; ACOC81_20985 [XQH46191.1]; ACOC81_31810 [XQH47323.1]; ACOC81_22110 [XQH42652.1]; ACOC81_16520 [XQH41598.1]; ACOC81_10945 [XQH45562.1]; ACOC81_22075 [XQH42645.1]; ACOC81_02620 (ArnC) [XQH44013.1]; ACOC81_22140 [XQH42658.1]
GT2+GT2 (3): ACOC81_22095 [XQH42649.1]; ACOC81_22865 [XQH42780.1]; ACOC81_22130 [XQH42656.1]
GT2+GT2+GT4 (1): ACOC81_08775 [XQH45150.1]
GT2+GT2+GTnc (1): ACOC81_08655 [XQH45127.1]
GT4 (11): ACOC81_16540 [XQH41602.1]; ACOC81_16525 [XQH41599.1]; ACOC81_13995 (fragment) [XQH41135.1]; ACOC81_24235 [XQH43038.1]; ACOC81_16535 [XQH41601.1]; ACOC81_10010 [XQH45386.1]; ACOC81_10025 [XQH45388.1]; ACOC81_21700 [XQH42574.1]; ACOC81_05895 [XQH46079.1]; ACOC81_24200 [XQH43031.1]; ACOC81_07880 [XQH44989.1]
GT5 (1): ACOC81_15000 (GlgA) [XQH41318.1]
GT9 (2): ACOC81_24240 (WaaC) [XQH43039.1]; ACOC81_24245 (WaaF) [XQH43040.1]
GT19 (1): ACOC81_20180 (LpxB) [XQH42285.1]
GT28 (1): ACOC81_05435 (MurG) [XQH44528.1]
GT30 (1): ACOC81_24135 (WaaA) [XQH43019.1]
GT35 (1): ACOC81_24925 [XQH43168.1]
GT51 (4): ACOC81_24595 (MtgA) [XQH46222.1]; ACOC81_04050 (PbpC) [XQH44272.1]; ACOC81_22330 (MrcB) [XQH42685.1]; ACOC81_25020 [XQH46226.1]
GT73 (1): ACOC81_13180 [XQH45976.1]
GT83 (1): ACOC81_02605 (ArnT) [XQH44010.1]
GT104 (1): ACOC81_07845 (EarP) [XQH44982.1]
GT119 (2): ACOC81_03835 (RodA) [XQH46064.1]; ACOC81_05430 (FtsW) [XQH44527.1]
GTnc (4): ACOC81_15045 [XQH41327.1]; ACOC81_28360 [XQH47088.1]; ACOC81_21580 [XQH42551.1]; ACOC81_12865 [XQH45920.1]
PL1 (3): ACOC81_13635 [XQH41067.1]; ACOC81_12000 [XQH45755.1]; ACOC81_13705 [XQH46134.1]
PL3 (1): ACOC81_16070 [XQH41518.1]
PL4 (1): ACOC81_13700 [XQH41080.1]
PL5 (1): ACOC81_21410 [XQH42519.1]
PL7 (2): ACOC81_17060 [XQH46166.1]; ACOC81_24400 [XQH43067.1]
CE4 (1): ACOC81_17385 (PuuE) [XQH41760.1]
CE11 (1): ACOC81_05465 (LpxC) [XQH44534.1]
AA10 (1): ACOC81_14380 [XQH41208.1]
CBM48+GH13 (3): ACOC81_13135 (GlgB) [XQH45971.1]; ACOC81_15005 (TreZ) [XQH41319.1]; ACOC81_15025 (GlgX) [XQH41323.1]
CBM50 (4): ACOC81_23965 [XQH42986.1]; ACOC81_25865 (LysM) [XQH43341.1]; ACOC81_00090 [XQH43541.1]; ACOC81_20095 [XQH42270.1]